Organism: Pelistega europaea. Proteins placed by automatic annotation (unreviewed entries).

Member: anhydro-N-acetylmuramic acid kinase (EC 2.7.1.170). Genes: anmK (HKX40_03880, A0A7Y4LB41)
  1,6-anhydro-N-acetyl-beta-muramate + ATP + H2O = N-acetyl-D-muramate 6-phosphate + ADP + H(+) [RHEA:24952]

Pathway: 1,6-anhydro-N-acetylmuramate degradation (amino-sugar metabolism) in Pelistega europaea.
